S-adenosyl-L-methionine biosynthesis in Costertonia aggregata

Class: Amino-acid biosynthesis. Proteins placed by automatic annotation (unreviewed entries).

Sub-pathway: S-adenosyl-L-methionine from L-methionine
Step 1 of 1: methionine adenosyltransferase (EC 2.5.1.6). Genes: metK (HYG79_03590, A0A7H9ALX5)
  L-methionine + ATP + H2O = S-adenosyl-L-methionine + phosphate + diphosphate [RHEA:21080]
